CTP biosynthesis via de novo pathway in Paenibacillus validus

Class: Pyrimidine metabolism. Proteins placed by automatic annotation (unreviewed entries).

Sub-pathway: UDP from UMP (UMPK route)
Step 1 of 1: UMP kinase (EC 2.7.4.22). Genes: pyrH (GNP93_07355, A0A7X3CS77)
  UMP + ATP = UDP + ADP [RHEA:24400]

Sub-pathway: CTP from UDP
Step 2 of 2: CTP synthase (glutamine hydrolyzing) (EC 6.3.4.2). Genes: pyrG (GNP93_24705, A0A7X3CW43)
  UTP + L-glutamine + ATP + H2O = CTP + L-glutamate + ADP + phosphate + 2 H(+) [RHEA:26426]
  L-glutamine + H2O = L-glutamate + NH4(+) [RHEA:15889]
  UTP + NH4(+) + ATP = CTP + ADP + phosphate + 2 H(+) [RHEA:16597]
